Organism: Rattus norvegicus (translated from human by orthology)
Evidence: text mining, prediction, high-throughput screens or automatic expansion of pathway diagrams; not curated as such by hand

Text-mined or predicted regulation:
1. A0A8I5ZY95 induces transcription of [this gene product] [ExTRI; PMID 12096342]
2. A0A8I6AJP7 induces transcription of [this gene product] [ExTRI; PMID 21487040]
3. A6HDD5 induces transcription of [this gene product] [ExTRI; PMID 10318839]
4. Atf4 (Cyclic AMP-dependent transcription factor ATF-4) induces transcription of [this gene product] [ExTRI; PMID 11960987]
5. Gata4 (Transcription factor GATA-4) induces transcription of [this gene product] [ExTRI; PMID 10318839]
6. Jun (Transcription factor Jun) induces transcription of [this gene product] [ExTRI; PMID 20145251]
7. Mybl1 induces transcription of [this gene product] [ExTRI; PMID 10910917]
8. Tal1 regulates transcription of [this gene product] [PAZAR, DoRothEA confidence D; PMID 21795385]
9. Tp63 (Tumor protein 63) induces transcription of [this gene product] [ExTRI; PMID 9426609]
10. Ybx1 induces transcription of [this gene product] [ExTRI; PMID 9426609]
11. Ybx1l1 induces transcription of [this gene product] [ExTRI; PMID 9426609]
12. Transcription factors without a cited paper, each regulates transcription of [this gene product]: A0A8I5ZMQ8, Egr1, Ets1, Hnf4a, Mitf, Runx1, Tfap2c [PAZAR, DoRothEA confidence D]; Ascl1, Lyl1, Myod1 [ReMap, DoRothEA confidence D]

Target: A0A8I6G299
Identifier: A0A8I6G299